GDP-alpha-D-mannose biosynthesis in Scardovia inopinata F0304

Class: Nucleotide-sugar biosynthesis. Proteins placed by automatic annotation (unreviewed entries).

Other members. Genes: HMPREF9020_00612 (W5IJD6)
